Organism: Cynara cardunculus var. scolymus

Inferred computationally, by protein orthology, from the curated rice pathway; names of forms and residue numbers follow that pathway's proteins.

Steps:

Step 1. pantoyl lactone+beta-alanine->pantothenate
Inputs: pantoyl lactone + b-Ala
Outputs: PanK
Location: cytosol
Catalyst: Ccrd_009269, pantoate-beta-alanine ligase activity (EC 6.3.2.1)
Where:
  pantoyl lactone = (R)-pantolactone
  b-Ala = beta-alanine zwitterion
  PanK = (R)-pantothenate
Leads on, in another pathway, to: Pantothenate kinase

Participating genes (1): Ccrd_009269

These steps make up the pathway: Pantothenate biosynthesis III
Plant Reactome R-CCD-1119568; GO: pantothenate biosynthetic process (GO:0015940)

Part of: Cofactor biosyntheses